One subsystem of ecModel_batch (Yeast-Species-GEMs, ec_Kluyveromyces_lactis_GEM), a genome-scale metabolic model of Kluyveromyces lactis: 14 reactions and 15 genes.

1. methionyl-tRNA synthetase, EC 6.1.1.10
   ATP + L-methionine + tRNA(Met) -> AMP + diphosphate + Met-tRNA(Met)  (mitochondrion)
   Genes: MSM1 [Q6CJY6_KLULA]

2. thioredoxin reductase (NADPH), EC 1.8.1.9
   H+ + NADPH + TRX1 disulphide -> NADP(+) + TRX1  (cytoplasm)
   Genes: (TRR1 [YDR353W] and TRX2 [Q6CN03_KLULA]) or (TRR1 [YDR353W] and TRX1 [YLR043C]) or TRR1 [YDR353W]

3. sulfate adenylyltransferase (No1)
   ATP + H+ + sulphate + 1.1384e-05 prot_Q6CNU6 -> 5'-adenylyl sulfate + diphosphate  (cytoplasm)
   Genes: MET3 [MET3_KLULA]

4. thioredoxin reductase (NADPH) (arm)
   H+ + NADPH + TRX1 disulphide -> pmet_r_1039  (mitochondrion)
   Genes: (TRX3 [Q6CKI8_KLULA] and TRR2 [TRXB_KLULA]) or (TRX3 [Q6CKI8_KLULA] and GLR1 [GSHR_KLULA])

5. thioredoxin reductase (NADPH) (No1)
   pmet_r_1039 [mitochondrion] + 8.3417e-06 prot_Q6CKI8 [cytoplasm] + 8.3417e-06 prot_Q6HA24 [cytoplasm] -> NADP(+) [mitochondrion] + TRX1 [mitochondrion]
   Genes: TRX3 [Q6CKI8_KLULA] and TRR2 [TRXB_KLULA]

6. thioredoxin reductase (NADPH) (No2)
   3.0864e-07 prot_Q6HA23 [cytoplasm] + pmet_r_1039 [mitochondrion] + 3.0864e-07 prot_Q6CKI8 [cytoplasm] -> NADP(+) [mitochondrion] + TRX1 [mitochondrion]
   Genes: TRX3 [Q6CKI8_KLULA] and GLR1 [GSHR_KLULA]

7. 5-methyltetrahydropteroyltriglutamate-homocysteine S-methyltransferase, EC 2.1.1.14
   5-methyltetrahydropteroyltri-L-glutamic acid + L-homocysteine -> L-methionine + tetrahydropteroyltri-L-glutamic acid  (cytoplasm)
   Genes: MET6 [Q6CMI0_KLULA]

8. methionyl-tRNA synthetase, EC 6.1.1.10
   ATP + L-methionine + tRNA(Met) -> AMP + diphosphate + Met-tRNA(Met)  (cytoplasm)
   Genes: MES1 [Q6CXB8_KLULA]

9. cystathionine b-lyase, EC 4.4.1.8
   H2O + L-cystathionine -> ammonium + L-homocysteine + pyruvate  (cytoplasm)
   Genes: STR3 [Q6CSX8_KLULA]

10. methionine synthase, EC 2.1.1.14
   5-methyltetrahydrofolate + L-homocysteine -> H+ + L-methionine + THF  (cytoplasm)
   Genes: MET6 [Q6CMI0_KLULA]

11. cystathionine g-lyase, EC 4.4.1.1
   H2O + L-cystathionine -> 2-oxobutanoate + ammonium + L-cysteine  (cytoplasm)
   Genes: CYS3 [Q6CKV1_KLULA]

12. cystathionine gamma-synthase, EC 2.5.1.48
   L-cysteine + O-acetyl-L-homoserine -> acetate + H+ + L-cystathionine  (cytoplasm)
   Genes: STR2 [YJR130C]

13. O-succinylhomoserine lyase (L-cysteine) (reversible), EC 4.4.1.1
   H+ + L-cystathionine + succinate -> L-cysteine + O-succinyl-L-homoserine  (cytoplasm)
   Genes: YLL058W or YML082W [Q6CWG2_KLULA] or CYS3 [Q6CKV1_KLULA]

14. O-succinylhomoserine lyase (L-cysteine), EC 4.4.1.1
   L-cysteine + O-succinyl-L-homoserine -> H+ + L-cystathionine + succinate  (cytoplasm)
   Genes: YLL058W or YML082W [Q6CWG2_KLULA] or CYS3 [Q6CKV1_KLULA]

Genes: MET6, STR3, CYS3, STR2, MES1, MSM1, YLL058W, YML082W, TRR1, TRX2, TRX1, MET3, TRX3, TRR2, GLR1

Subsystem: Selenocompound metabolism